A KEGG organism pathway
Organism: Galbibacter sp. BG1 (Prokaryotes > Bacteria > Bacteroidota > Galbibacter)
Projected from a reference pathway through KEGG orthologs, so not all of it need apply to this organism.
Only part of this genome's gene assignments is listed here.

Reactions:
3-[(3aS,4S,5R,7aS)-5-Hydroxy-7a-methyl-1-oxooctahydro-1H-inden-4-yl]-3-oxopropanoyl-CoA => Acetyl-CoA + (3aS,4S,5R,7aS)-5-Hydroxy-7a-methyl-1-oxooctahydro-1H-indene-4-carboxyl-CoA. 3-[(3aS,4S,5R,7aS)-5-Hydroxy-7a-methyl-1-oxooctahydro-1H-inden-4-yl]-3-oxopropanoyl-CoA + CoA <=> (3aS,4S,5R,7aS)-5-Hydroxy-7a-methyl-1-oxooctahydro-1H-indene-4-carboxyl-CoA + Acetyl-CoA (R13479, EC 2.3.1.16). Catalysed by acetyl-CoA acyltransferase: HX109_00490.
9-Carboxy-6-methyl-3,7-dioxononanoyl-CoA => Acetyl-CoA + 7-Carboxy-4-methyl-5-oxoheptanoyl-CoA. 9-Carboxy-6-methyl-3,7-dioxononanoyl-CoA + CoA <=> 7-Carboxy-4-methyl-5-oxoheptanoyl-CoA + Acetyl-CoA (R13483, EC 2.3.1.16). Catalysed by acetyl-CoA acyltransferase: HX109_00490.
3,24-Dioxocholest-4-en-26-oyl-CoA => Propanoyl-CoA + 3-Oxochol-4-en-24-oyl-CoA. 3,24-Dioxocholest-4-en-26-oyl-CoA + CoA <=> 3-Oxochol-4-en-24-oyl-CoA + Propanoyl-CoA (R13467, EC 2.3.1.16). Catalysed by acetyl-CoA acyltransferase: HX109_00490.
3,22-Dioxochol-4-en-24-oyl-CoA => Acetyl-CoA + 3-Oxopregnene-20-carboxyl-CoA. 3,22-Dioxochol-4-en-24-oyl-CoA + CoA <=> 3-Oxopregnene-20-carboxyl-CoA + Acetyl-CoA (R13471, EC 2.3.1.16). Catalysed by acetyl-CoA acyltransferase: HX109_00490.

Name of this pathway: Steroid degradation - Galbibacter sp. BG1
KEGG pathway gaa00984
Class: Metabolism > Xenobiotics biodegradation and metabolism
